# Foxo1
Organism: Rattus norvegicus (translated from human by orthology)
Modification: phosphorylation
Evidence: text mining, prediction, high-throughput screens or automatic expansion of pathway diagrams; not curated as such by hand; the effect may be indirect
Protein name: Forkhead box protein O1

Proteins and sites reported downstream:
- Foxo1: Ser250 [REACH; PMID 30201683]
- Irs1: Ser302 [REACH; PMID 17077083, 19482711]